Organism: Rattus norvegicus

Ligands in cell-cell communication lists:
Bmp15: listed by ConnectomeDB2025; inferred from the human pair; PMID 12419820
Bmp2 (Bone morphogenetic protein 2): listed by ConnectomeDB2025; inferred from the human pair; PMID 28977600
Bmp4 (Bone morphogenetic protein 4): listed by ConnectomeDB2025; inferred from the human pair; PMID 21102460
Bmp6 (Bone morphogenetic protein 6): listed by ConnectomeDB2025; inferred from the human pair; PMID 10504300
Bmp7: listed by ConnectomeDB2025; inferred from the human pair; PMID 11282024, 8006002, 9748228, 32897189, 33827919
Gdf10 (Growth/differentiation factor 10): listed by ConnectomeDB2025; inferred from the human pair; PMID 22155034
Gdf2: listed by ConnectomeDB2025; inferred from the human pair; PMID 17311849, 19996292
Inhba (Inhibin beta A chain): listed by ConnectomeDB2025; inferred from the human pair; PMID 32515349
Inhbb (Inhibin beta B chain): listed by ConnectomeDB2025; inferred from the human pair; PMID 32515349
Inhbe (Inhibin beta E chain): listed by ConnectomeDB2025; inferred from the human pair; PMID 8006002
Tgfb1 (Transforming growth factor beta-1 proprotein): listed by ConnectomeDB2025; inferred from the human pair; PMID 29376829
Tgfb2 (Transforming growth factor beta-2 proprotein): listed by ConnectomeDB2025; inferred from the human pair; PMID 21102460
Tgfb3 (Transforming growth factor beta-3 proprotein): listed by ConnectomeDB2025; inferred from the human pair; PMID 29376829

Receptor: Acvr1
Protein name: Activin receptor type-1